Pathway: Glycosaminoglycan biosynthesis - heparan sulfate / heparin - Patiria miniata (bat star)
KEGG pathway pmin00534
Organism: Patiria miniata (bat star) (Eukaryotes > Animals > other Deuterostomes > Echinoderms)
Projected from a reference pathway through KEGG orthologs, so not all of it need apply to this organism.
Only part of this genome's gene assignments is listed here.
Class: Metabolism > Glycan biosynthesis and metabolism

Heparan sulfate (HS) and heparin (Hep) are glycosaminoglycans with repeating disaccharide units that consist of alternating residues of alpha-D-glucosamine (GlcN) and uronic acid, the latter being either beta-D-glucuronic acid (GlcA) or alpha-L-iduronic acid (IdoA). In these sugar residues, sulfation modification may be performed at various positions. Structural studies show that Hep possesses a higher degree of sulfation than HS. The biosynthesis of HS/Hep occurs with the addition of the first GlcNAc residue by EXTL3 glycosyltransferase after completion of tetrasaccharide linkage region attached to serine residue of a core protein. The chain polymeraization is then catalyzed by EXT1 and EXT2 transferases. As the chain polymerizes, HS/Hep undergoes a series of modification reactions including N-deacetylation, N-sulfation, epimerization, and subsequently O-sulfation. As final products of biosynthesis, HS is present in the form of hepran sulfate proteoglycan (HSPG) whereas Hep exists as a sugar chain without a core protein. The proteoglycan families with HS, as well as CS (chondroitin sulfate), DS (dermatan sulfate), and KS (keratan sulfate), are composed of two main types depending on the subcellular locations: cell membrane and extracellular matrix. HS/Hep has been shown to bind to a variety of molecules, such as growth factors, chemokines, morphogens, and extracellular matrix components.

Reactions:
(Xyl)1 (Ser)1 => (Gal)1 (Xyl)1 (Ser)1. UDP-D-galactose + G00154 <=> UDP + G00155 (R05926, EC 2.4.1.133). Catalysed by xylosylprotein 4-beta-galactosyltransferase: 119739734.
(Gal)2 (GlcA)1 (GlcNAc)1 (Xyl)1 (Ser)1 => (Gal)2 (GlcA)2 (GlcNAc)1 (Xyl)1 (Ser)1. UDP-D-glucuronate + G00162 <=> UDP + G00163 (R05935, EC 2.4.1.225). Catalysed by glucuronyl/N-acetylglucosaminyl transferase EXT2: 119741663.
G00164 + UDP-D-glucuronate <=> G00165 + UDP (R10138, EC 2.4.1.225). Catalysed by glucuronyl/N-acetylglucosaminyl transferase EXT2: 119741663.
G00165 + UDP-N-acetyl-D-glucosamine <=> G13062 + UDP (R10139, EC 2.4.1.224). Catalysed by glucuronyl/N-acetylglucosaminyl transferase EXT2: 119741663.
